Glycerophospholipid metabolism in Corynebacterium resistens DSM 45100
Subsystem of EMBL GEMs Corynebacterium resistens DSM 45100, a genome-scale metabolic model of Corynebacterium resistens DSM 45100. It holds 54 reactions and 7 genes.
The model file names no subsystems; reactions are grouped by the subsystem or pathway that their identifiers have in BiGG, VMH, KEGG or MetaCyc, so a group may be only a fragment of its pathway.

1. 2-acyl-glycerophospho-ethanolamine acyltransferase (n-C12:0)
   2-Acyl-sn-glycero-3-phosphoethanolamine (n-C12:0) + ATP + Dodecanoate (n-C12:0) → AMP + Phosphatidylethanolamine (didodecanoyl, n-C12:0) + Diphosphate  (cytosol)

2. 2-acyl-glycerophospho-ethanolamine acyltransferase (n-C14:0)
   2-Acyl-sn-glycero-3-phosphoethanolamine (n-C14:0) + ATP + Tetradecanoate (n-C14:0) → AMP + Phosphatidylethanolamine (ditetradecanoyl, n-C14:0) + Diphosphate  (cytosol)

3. 2-acyl-glycerophospho-ethanolamine acyltransferase (n-C14:1)
   2-Acyl-sn-glycero-3-phosphoethanolamine (n-C14:1) + ATP + Tetradecenoate (n-C14:1) → AMP + Phosphatidylethanolamine (ditetradec-7-enoyl, n-C14:1) + Diphosphate  (cytosol)

4. 2-acyl-glycerophospho-ethanolamine acyltransferase (n-C16:0), EC 2.3.1.40
   2-Acyl-sn-glycero-3-phosphoethanolamine (n-C16:0) + ATP + Hexadecanoate (n-C16:0) → AMP + Phosphatidylethanolamine (dihexadecanoyl, n-C16:0) + Diphosphate  (cytosol)

5. 2-acyl-glycerophospho-ethanolamine acyltransferase (n-C16:1)
   2-Acyl-sn-glycero-3-phosphoethanolamine (n-C16:1) + ATP + Hexadecenoate (n-C16:1) → AMP + Phosphatidylethanolamine (dihexadec-9enoyl, n-C16:1) + Diphosphate  (cytosol)

6. 2-acyl-glycerophospho-ethanolamine acyltransferase (n-C18:0), EC 2.3.1.40
   2-Acyl-sn-glycero-3-phosphoethanolamine (n-C18:0) + ATP + Octadecanoate (n-C18:0) → AMP + Phosphatidylethanolamine (dioctadecanoyl, n-C18:0) + Diphosphate  (cytosol)

7. 2-acyl-glycerophospho-ethanolamine acyltransferase (n-C18:1)
   2-Acyl-sn-glycero-3-phosphoethanolamine (n-C18:1) + ATP + Octadecenoate (n-C18:1) → AMP + Phosphatidylethanolamine (dioctadec-11-enoyl, n-C18:1) + Diphosphate  (cytosol)

8. 2-acyl-glycerophospho-glycerol acyltransferase (n-C12:0)
   2-Acyl-sn-glycero-3-phosphoglycerol (n-C12:0) + ATP + Dodecanoate (n-C12:0) → AMP + Phosphatidylglycerol (didodecanoyl, n-C12:0) + Diphosphate  (cytosol)

9. 2-acyl-glycerophospho-glycerol acyltransferase (n-C14:0)
   2-Acyl-sn-glycero-3-phosphoglycerol (n-C14:0) + ATP + Tetradecanoate (n-C14:0) → AMP + Phosphatidylglycerol (ditetradecanoyl, n-C14:0) + Diphosphate  (cytosol)

10. 2-acyl-glycerophospho-glycerol acyltransferase (n-C14:1)
   2-Acyl-sn-glycero-3-phosphoglycerol (n-C14:1) + ATP + Tetradecenoate (n-C14:1) → AMP + Phosphatidylglycerol (ditetradec-7-enoyl, n-C14:1) + Diphosphate  (cytosol)

11. 2-acyl-glycerophospho-glycerol acyltransferase (n-C16:1)
   2-Acyl-sn-glycero-3-phosphoglycerol (n-C16:1) + ATP + Hexadecenoate (n-C16:1) → AMP + Phosphatidylglycerol (dihexadec-9-enoyl, n-C16:1) + Diphosphate  (cytosol)

12. 2-acyl-glycerophospho-glycerol acyltransferase (n-C18:0)
   2-Acyl-sn-glycero-3-phosphoglycerol (n-C18:0) + ATP + Octadecanoate (n-C18:0) → AMP + Phosphatidylglycerol (dioctadecanoyl, n-C18:0) + Diphosphate  (cytosol)

13. 2-acyl-glycerophospho-glycerol acyltransferase (n-C18:1)
   2-Acyl-sn-glycero-3-phosphoglycerol (n-C18:1) + ATP + Octadecenoate (n-C18:1) → AMP + Phosphatidylglycerol (dioctadec-11-enoyl, n-C18:1) + Diphosphate  (cytosol)

14. Diacylglycerol kinase (n-C12:0)
   1,2-Diacyl-sn-glycerol (didodecanoyl, n-C12:0) + ATP → ADP + H+ + 1,2-didodecanoyl-sn-glycerol 3-phosphate  (cytosol)

15. Diacylglycerol kinase (n-C14:1)
   1,2-Diacyl-sn-glycerol (ditetradec-7-enoyl, n-C14:1) + ATP → ADP + H+ + 1,2-ditetradec-7-enoyl-sn-glycerol 3-phosphate  (cytosol)

16. Diacylglycerol kinase (n-C16:1)
   1,2-Diacyl-sn-glycerol (dihexadec-9-enoyl, n-C16:1) + ATP → ADP + H+ + 1,2-dihexadec-9-enoyl-sn-glycerol 3-phosphate  (cytosol)

17. Diacylglycerol kinase (n-C18:0)
   1,2-Diacyl-sn-glycerol (dioctadecanoyl, n-C18:0) + ATP → ADP + H+ + 1,2-dioctadecanoyl-sn-glycerol 3-phosphate  (cytosol)

18. Glycerophosphodiester phosphodiesterase (Glycerophosphoethanolamine), EC 3.1.4.46
   Sn-Glycero-3-phosphoethanolamine + H2O → Ethanolamine + Glycerol 3-phosphate + H+  (cytosol)
   Genes: WP_013887901.1

19. Glycerol-3-phosphate acyltransferase (C14:0), EC 2.3.1.15
   Glycerol 3-phosphate + Myristoyl-ACP (n-C14:0ACP) → 1-tetradecanoyl-sn-glycerol 3-phosphate + Acyl carrier protein  (cytosol)

20. 1-tetradecanoyl-sn-glycerol 3-phosphate O-acyltransferase (n-C14:0), EC 2.3.1.51
   1-tetradecanoyl-sn-glycerol 3-phosphate + Myristoyl-ACP (n-C14:0ACP) → Acyl carrier protein + 1,2-ditetradecanoyl-sn-glycerol 3-phosphate  (cytosol)

21. Glycerol-3-phosphate acyltransferase (C16:0), EC 2.3.1.15
   Glycerol 3-phosphate + Palmitoyl-ACP (n-C16:0ACP) → 1-hexadecanoyl-sn-glycerol 3-phosphate + Acyl carrier protein  (cytosol)

22. 1-hexadecanoyl-sn-glycerol 3-phosphate O-acyltransferase (n-C16:0), EC 2.3.1.51
   1-hexadecanoyl-sn-glycerol 3-phosphate + Palmitoyl-ACP (n-C16:0ACP) → Acyl carrier protein + 1,2-dihexadecanoyl-sn-glycerol 3-phosphate  (cytosol)
   Genes: WP_013888145.1

23. CDP-diacylglycerol synthetase (n-C16:0), EC 2.7.7.41
   CTP + H+ + 1,2-dihexadecanoyl-sn-glycerol 3-phosphate → CDP-1,2-dihexadecanoylglycerol + Diphosphate  (cytosol)
   Genes: WP_013888631.1

24. Phosphatidylglycerol synthase (n-C16:0), EC 2.7.8.5
   CDP-1,2-dihexadecanoylglycerol + Glycerol 3-phosphate → CMP + H+ + Phosphatidylglycerophosphate (dihexadecanoyl, n-C16:0)  (cytosol)
   Genes: WP_013888586.1

25. Phosphatidylglycerol phosphate phosphatase (n-C16:0), EC 3.1.3.27
   H2O + Phosphatidylglycerophosphate (dihexadecanoyl, n-C16:0) → Phosphatidylglycerol (dihexadecanoyl, n-C16:0) + Phosphate  (cytosol)

26. Glycerol-3-phosphate dehydrogenase (NAD), EC 1.1.1.94
   Glycerol 3-phosphate + NAD+ ⇌ Dihydroxyacetone phosphate + H+ + NADH  (cytosol)
   Genes: WP_013888680.1 or WP_013889331.1

27. Phosphatidate phosphatase (periplasmic, n-C12:0)
   H2O + 1,2-didodecanoyl-sn-glycerol 3-phosphate → 1,2-Diacyl-sn-glycerol (didodecanoyl, n-C12:0) + Phosphate  (periplasm)

28. Phosphatidate phosphatase (periplasmic, n-C14:1)
   H2O + 1,2-ditetradec-7-enoyl-sn-glycerol 3-phosphate → 1,2-Diacyl-sn-glycerol (ditetradec-7-enoyl, n-C14:1) + Phosphate  (periplasm)

29. Phosphatidate phosphatase (periplasmic, n-C16:1)
   H2O + 1,2-dihexadec-9-enoyl-sn-glycerol 3-phosphate → 1,2-Diacyl-sn-glycerol (dihexadec-9-enoyl, n-C16:1) + Phosphate  (periplasm)

30. Phosphatidate phosphatase (periplasmic, n-C18:0)
   H2O + 1,2-dioctadecanoyl-sn-glycerol 3-phosphate → 1,2-Diacyl-sn-glycerol (dioctadecanoyl, n-C18:0) + Phosphate  (periplasm)

31. Phospholipase A1 (phosphatidylethanolamine, n-C12:0) (periplasm)
   H2O + Phosphatidylethanolamine (didodecanoyl, n-C12:0) → 2-Acyl-sn-glycero-3-phosphoethanolamine (n-C12:0) + Dodecanoate (n-C12:0) + H+  (periplasm)

32. Phospholipase A1 (phosphatidylethanolamine, n-C14:0) (periplasm)
   H2O + Phosphatidylethanolamine (ditetradecanoyl, n-C14:0) → 2-Acyl-sn-glycero-3-phosphoethanolamine (n-C14:0) + H+ + Tetradecanoate (n-C14:0)  (periplasm)

33. Phospholipase A1 (phosphatidylethanolamine, n-C14:1) (periplasm)
   H2O + Phosphatidylethanolamine (ditetradec-7-enoyl, n-C14:1) → 2-Acyl-sn-glycero-3-phosphoethanolamine (n-C14:1) + H+ + Tetradecenoate (n-C14:1)  (periplasm)

34. Phospholipase A1 (phosphatidylethanolamine, n-C16:0) (periplasm), EC 3.1.1.32
   H2O + Phosphatidylethanolamine (dihexadecanoyl, n-C16:0) → 2-Acyl-sn-glycero-3-phosphoethanolamine (n-C16:0) + H+ + Hexadecanoate (n-C16:0)  (periplasm)

35. Phospholipase A1 (phosphatidylethanolamine, n-C16:1) (periplasm)
   H2O + Phosphatidylethanolamine (dihexadec-9enoyl, n-C16:1) → 2-Acyl-sn-glycero-3-phosphoethanolamine (n-C16:1) + H+ + Hexadecenoate (n-C16:1)  (periplasm)

36. Phospholipase A1 (phosphatidylethanolamine, n-C18:0) (periplasm), EC 3.1.1.32
   H2O + Phosphatidylethanolamine (dioctadecanoyl, n-C18:0) → 2-Acyl-sn-glycero-3-phosphoethanolamine (n-C18:0) + H+ + Octadecanoate (n-C18:0)  (periplasm)

37. Phospholipase A1 (phosphatidylethanolamine, n-C18:1) (periplasm)
   H2O + Phosphatidylethanolamine (dioctadec-11-enoyl, n-C18:1) → 2-Acyl-sn-glycero-3-phosphoethanolamine (n-C18:1) + H+ + Octadecenoate (n-C18:1)  (periplasm)

38. Phospholipase A1 (phosphatidylglycerol, n-C12:0) (periplasm)
   H2O + Phosphatidylglycerol (didodecanoyl, n-C12:0) → 2-Acyl-sn-glycero-3-phosphoglycerol (n-C12:0) + Dodecanoate (n-C12:0) + H+  (periplasm)

39. Phospholipase A1 (phosphatidylglycerol, n-C14:0) (periplasm)
   H2O + Phosphatidylglycerol (ditetradecanoyl, n-C14:0) → 2-Acyl-sn-glycero-3-phosphoglycerol (n-C14:0) + H+ + Tetradecanoate (n-C14:0)  (periplasm)

40. Phospholipase A1 (phosphatidylglycerol, n-C14:1) (periplasm)
   H2O + Phosphatidylglycerol (ditetradec-7-enoyl, n-C14:1) → 2-Acyl-sn-glycero-3-phosphoglycerol (n-C14:1) + H+ + Tetradecenoate (n-C14:1)  (periplasm)

41. Phospholipase A1 (phosphatidylglycerol, n-C16:1) (periplasm)
   H2O + Phosphatidylglycerol (dihexadec-9-enoyl, n-C16:1) → 2-Acyl-sn-glycero-3-phosphoglycerol (n-C16:1) + H+ + Hexadecenoate (n-C16:1)  (periplasm)

42. Phospholipase A1 (phosphatidylglycerol, n-C18:0) (periplasm)
   H2O + Phosphatidylglycerol (dioctadecanoyl, n-C18:0) → 2-Acyl-sn-glycero-3-phosphoglycerol (n-C18:0) + H+ + Octadecanoate (n-C18:0)  (periplasm)

43. Phospholipase A1 (phosphatidylglycerol, n-C18:1) (periplasm)
   H2O + Phosphatidylglycerol (dioctadec-11-enoyl, n-C18:1) → 2-Acyl-sn-glycero-3-phosphoglycerol (n-C18:1) + H+ + Octadecenoate (n-C18:1)  (periplasm)

44. Phospholipase A2 (phosphatidate, n-C14:0) (periplasm), EC 3.1.1.4
   H2O + 1,2-ditetradecanoyl-sn-glycerol 3-phosphate → 1-tetradecanoyl-sn-glycerol 3-phosphate + H+ + Tetradecanoate (n-C14:0)  (periplasm)

45. Lysophospholipase L1 (2-acylglycerophosphotidate, n-C14:0) (periplasm), EC 3.1.1.5
   1-tetradecanoyl-sn-glycerol 3-phosphate + H2O → Glycerol 3-phosphate + H+ + Tetradecanoate (n-C14:0)  (periplasm)

46. Sulfite reductase
   5 H+ + 3 NADH + Sulfite → 3 H2O + Hydrogen sulfide + 3 NAD+  (cytosol)

47. CDP-Diacylglycerol pyrophostatase (C16:0, C19:0)
   H2O + Cdp diacylglycerol (C16:0, C19:0) → CMP + 2 H+ + 1,2-sn-glycerol 3-phosphate  (cytosol)

48. CDP-diacylglycerol synthetase (C16:0, C19:0)
   CTP + H+ + 1,2-sn-glycerol 3-phosphate → Diphosphate + Cdp diacylglycerol (C16:0, C19:0)  (cytosol)
   Genes: WP_013888631.1

49. CDAPPA190
   H2O + Cdp diacylglycerol (C19:0, C19:0) → CMP + 2 H+ + 1,2-sn-glycerol 3-phosphate  (cytosol)

50. DASYN190190
   CTP + H+ + 1,2-sn-glycerol 3-phosphate → Diphosphate + Cdp diacylglycerol (C19:0, C19:0)  (cytosol)
   Genes: WP_013888631.1

51. Cardiolipin hydrolase (periplasm, n-C16:0)
   Cardiolipin (tetrahexadecanoyl, n-C16:0) + H2O → H+ + 1,2-dihexadecanoyl-sn-glycerol 3-phosphate + Phosphatidylglycerol (dihexadecanoyl, n-C16:0)  (periplasm)

52. Phospholipase A2 (phosphatidate, n-C16:0) (periplasm), EC 3.1.1.4
   H2O + 1,2-dihexadecanoyl-sn-glycerol 3-phosphate → 1-hexadecanoyl-sn-glycerol 3-phosphate + H+ + Hexadecanoate (n-C16:0)  (periplasm)

53. Lysophospholipase L1 (2-acylglycerophosphotidate, n-C16:0) (periplasm), EC 3.1.1.5
   1-hexadecanoyl-sn-glycerol 3-phosphate + H2O → Glycerol 3-phosphate + H+ + Hexadecanoate (n-C16:0)  (periplasm)

54. Cardiolipin synthase (periplasmic, n-C16:0)
   2 Phosphatidylglycerol (dihexadecanoyl, n-C16:0) ⇌ Cardiolipin (tetrahexadecanoyl, n-C16:0) + Glycerol  (periplasm)
   Genes: WP_013887548.1